Malonyl-CoA biosynthesis in Ochrobactrum soli

Class: Lipid metabolism. Proteins placed by automatic annotation (unreviewed entries).

Sub-pathway: malonyl-CoA from acetyl-CoA
Step 1 of 1: biotin carboxylase (EC 6.3.4.14). Genes: accC (HKX02_08640, A0A849KTM1)
  N(6)-biotinyl-L-lysyl-[protein] + hydrogencarbonate + ATP = N(6)-carboxybiotinyl-L-lysyl-[protein] + ADP + phosphate + H(+) [RHEA:13501]
Step 1 of 1: acetyl-CoA carboxytransferase (EC 2.1.3.15). Genes: accA (HKX02_03310, A0A2P9HR36), accD (HKX02_02940, A0A849KCI6)
  N(6)-carboxybiotinyl-L-lysyl-[protein] + acetyl-CoA = N(6)-biotinyl-L-lysyl-[protein] + malonyl-CoA [RHEA:54728]
